Pyridoxal 5'-phosphate salvage in Spirilliplanes yamanashiensis

Class: Cofactor metabolism. Proteins placed by automatic annotation (unreviewed entries).

Sub-pathway: pyridoxal 5'-phosphate from pyridoxine 5'-phosphate
Step 1 of 1: pyridoxal 5'-phosphate synthase (EC 1.4.3.5). Genes: pdxH (Sya03_31520, A0A8J3Y957)
  pyridoxine 5'-phosphate + O2 = pyridoxal 5'-phosphate + H2O2 [RHEA:15149]
  pyridoxamine 5'-phosphate + O2 + H2O = pyridoxal 5'-phosphate + H2O2 + NH4(+) [RHEA:15817]
